N(7)-methylguanine-tRNA biosynthesis in Paraburkholderia graminis C4D1M

Class: tRNA modification. Proteins placed by automatic annotation (unreviewed entries).

Member: tRNA (guanine(46)-N(7))-methyltransferase (EC 2.1.1.33). Genes: trmB (BgramDRAFT_3580, B1G2Q2)
  guanosine(46) in tRNA + S-adenosyl-L-methionine = N(7)-methylguanosine(46) in tRNA + S-adenosyl-L-homocysteine [RHEA:42708]
